Lipid IV(A) biosynthesis in Fusobacterium equinum

Class: Glycolipid biosynthesis. Proteins placed by automatic annotation (unreviewed entries).

Sub-pathway: lipid IV(A) from (3R)-3-hydroxytetradecanoyl-[acyl-carrier-protein] and UDP-N-acetyl-alpha-D-glucosamine
Step 1 of 6: acyl-[acyl-carrier-protein]--UDP-N-acetylglucosamine O-acyltransferase (EC 2.3.1.129). Genes: lpxA (HMPREF3206_00273, A0A133NJM9)
  a (3R)-hydroxyacyl-[ACP] + UDP-N-acetyl-alpha-D-glucosamine = a UDP-3-O-[(3R)-3-hydroxyacyl]-N-acetyl-alpha-D-glucosamine + holo-[ACP] [RHEA:67812]
Step 2 of 6: UDP-3-O-acyl-N-acetylglucosamine deacetylase (EC 3.5.1.108). Genes: lpxC (HMPREF3206_00271, A0A133NJN4)
  a UDP-3-O-[(3R)-3-hydroxyacyl]-N-acetyl-alpha-D-glucosamine + H2O = a UDP-3-O-[(3R)-3-hydroxyacyl]-alpha-D-glucosamine + acetate [RHEA:67816]
Step 6 of 6: tetraacyldisaccharide 4'-kinase (EC 2.7.1.130). Genes: lpxK (HMPREF3206_01402, A0A133NB46)
  a lipid A disaccharide + ATP = a lipid IVA + ADP + H(+) [RHEA:67840]
